Protein lipoylation via exogenous pathway in Saccharolobus shibatae

Class: Protein modification. Proteins placed by automatic annotation (unreviewed entries).

Sub-pathway: protein N(6)-(lipoyl)lysine from lipoate
Step 1 of 2: lipoate--protein ligase (EC 6.3.1.20). Genes: J5U22_02455 (A0A8F5H001)
  L-lysyl-[lipoyl-carrier protein] + (R)-lipoate + ATP = N(6)-[(R)-lipoyl]-L-lysyl-[lipoyl-carrier protein] + AMP + diphosphate + H(+) [RHEA:49288]
